# Protein modification > acetylation > NatC N-terminal acetylase complex

Organism: Brachypodium distachyon
Source: MapMan bin assignment (PLAZA 5.0)

Protein modification > acetylation > NatC N-terminal acetylase complex > catalytic component NAA30 (1):
LOC100824497

Protein modification > acetylation > NatC N-terminal acetylase complex > auxiliary component NAA35 (1):
LOC100831450

Identifier: 18.2.3
Parent bin: Protein modification > acetylation
Child terms with annotated genes: Protein modification > acetylation > NatC N-terminal acetylase complex > catalytic component NAA30 (1); Protein modification > acetylation > NatC N-terminal acetylase complex > auxiliary component NAA35 (1)
